A KEGG organism pathway
Organism: Acinetobacter chinensis (Prokaryotes > Bacteria > other Gammaproteobacteria > Acinetobacter)
Derived from the reference map by orthology, which does not show that the pathway is active here.

Reactions:
* Acetyl-CoA <=> Acetoacetyl-CoA. 2 Acetyl-CoA <=> CoA + Acetoacetyl-CoA (R00238, EC 2.3.1.9). Catalysed by acetyl-CoA C-acetyltransferase: CDG60_04300, CDG60_04355, CDG60_10855, CDG60_11500.
* Succinate semialdehyde => Succinate. Succinate semialdehyde + NAD+ + H2O <=> Succinate + NADH + H+ (R00713, EC 1.2.1.16). Catalysed by succinate-semialdehyde dehydrogenase / glutarate-semialdehyde dehydrogenase: CDG60_06730, CDG60_12930, CDG60_14235.
* Succinate semialdehyde => Succinate. Succinate semialdehyde + NADP+ + H2O <=> Succinate + NADPH + H+ (R00714, EC 1.2.1.16, 1.2.1.79). Catalysed by succinate-semialdehyde dehydrogenase / glutarate-semialdehyde dehydrogenase: CDG60_06730, CDG60_12930, CDG60_14235.
* Succinate <=> Fumarate. Quinone + Succinate <=> Hydroquinone + Fumarate (R02164, EC 1.3.5.1). Catalysed by succinate dehydrogenase flavoprotein subunit: CDG60_05590; succinate dehydrogenase iron-sulfur subunit: CDG60_05595; succinate dehydrogenase cytochrome b subunit: sdhC (CDG60_05580); succinate dehydrogenase membrane anchor subunit: sdhD (CDG60_05585).
* (R)-Malate <=> Pyruvate. (R)-Malate + NAD+ <=> Pyruvate + CO2 + NADH + H+ (R00215, EC 1.1.1.83). Catalysed by tartrate dehydrogenase/decarboxylase / D-malate dehydrogenase: CDG60_06685.
* Pyruvate => (S)-2-Acetolactate. (S)-2-Acetolactate + CO2 <=> 2 Pyruvate (R00226, EC 2.2.1.6). Catalysed by acetolactate synthase I/II/III large subunit: CDG60_15210; acetolactate synthase I/III small subunit: CDG60_15205.
* Butanal => Butanoyl-CoA. Butanal + CoA + NAD+ <=> Butanoyl-CoA + NADH + H+ (R01172, EC 1.2.1.10, 1.2.1.87). Catalysed by acetaldehyde/propanal dehydrogenase: CDG60_02960.
* Crotonoyl-CoA <=> (S)-3-Hydroxybutanoyl-CoA. (S)-3-Hydroxybutanoyl-CoA <=> Crotonoyl-CoA + H2O (R03026, EC 4.2.1.17). Catalysed by 3-hydroxyacyl-CoA dehydrogenase / enoyl-CoA hydratase / 3-hydroxybutyryl-CoA epimerase: CDG60_04295; 3-hydroxyacyl-CoA dehydrogenase / enoyl-CoA hydratase / 3-hydroxybutyryl-CoA epimerase / enoyl-CoA isomerase: fadB (CDG60_02360).
* (S)-3-Hydroxybutanoyl-CoA <=> Acetoacetyl-CoA. (S)-3-Hydroxybutanoyl-CoA + NAD+ <=> Acetoacetyl-CoA + NADH + H+ (R01975, EC 1.1.1.35). Catalysed by 3-hydroxyacyl-CoA dehydrogenase / enoyl-CoA hydratase / 3-hydroxybutyryl-CoA epimerase: CDG60_04295; 3-hydroxyacyl-CoA dehydrogenase / enoyl-CoA hydratase / 3-hydroxybutyryl-CoA epimerase / enoyl-CoA isomerase: fadB.
* (S)-3-Hydroxybutanoyl-CoA <=> (R)-3-Hydroxybutanoyl-CoA (R03276, EC 5.1.2.3). Catalysed by 3-hydroxyacyl-CoA dehydrogenase / enoyl-CoA hydratase / 3-hydroxybutyryl-CoA epimerase: CDG60_04295; 3-hydroxyacyl-CoA dehydrogenase / enoyl-CoA hydratase / 3-hydroxybutyryl-CoA epimerase / enoyl-CoA isomerase: fadB.
* (R)-3-Hydroxybutanoyl-CoA <=> Crotonoyl-CoA. (R)-3-Hydroxybutanoyl-CoA <=> Crotonoyl-CoA + H2O (R03027, EC 4.2.1.55). Catalysed by 3-hydroxybutyryl-CoA dehydratase: CDG60_03820.
* Succinyl-CoA <=> Succinate. Succinyl-CoA + Acetate <=> Acetyl-CoA + Succinate (R10343, EC 2.8.3.18). Catalysed by succinyl-CoA:acetate CoA-transferase: CDG60_11495, CDG60_16920.

This pathway is Butanoate metabolism - Acinetobacter chinensis.
KEGG pathway achi00650
Class: Metabolism > Carbohydrate metabolism
